Organism: Selaginella moellendorffii
Source: MapMan bin assignment (PLAZA 5.0)

Genes assigned to this bin (1):
- SMO201G0176

MapMan bin: Cellular respiration > oxidative phosphorylation > ATP synthase complex > membrane MF0 subcomplex > subunit d
Identifier: 2.4.6.1.4
Parent bin: Cellular respiration > oxidative phosphorylation > ATP synthase complex > membrane MF0 subcomplex
